Fatty acid biosynthesis in Vagococcus penaei

Class: Lipid metabolism. Proteins placed by automatic annotation (unreviewed entries).

Member: beta-ketoacyl-[acyl-carrier-protein] synthase III (EC 2.3.1.180). Genes: fabH (BW732_11320, A0A1Q2D8Q1)
  malonyl-[ACP] + acetyl-CoA + H(+) = 3-oxobutanoyl-[ACP] + CO2 + CoA [RHEA:12080]
Member: 3-oxoacyl-[acyl-carrier-protein] reductase (EC 1.1.1.100). Genes: BW732_11340 (A0A1Q2D910)
  a (3R)-hydroxyacyl-[ACP] + NADP(+) = a 3-oxoacyl-[ACP] + NADPH + H(+) [RHEA:17397]
Member: beta-ketoacyl-[acyl-carrier-protein] synthase I (EC 2.3.1.41); beta-ketoacyl-[acyl-carrier-protein] synthase II (EC 2.3.1.179). Genes: BW732_11345 (A0A1Q2D8N2)
  a fatty acyl-[ACP] + malonyl-[ACP] + H(+) = a 3-oxoacyl-[ACP] + holo-[ACP] + CO2 [RHEA:22836]
  (9Z)-hexadecenoyl-[ACP] + malonyl-[ACP] + H(+) = 3-oxo-(11Z)-octadecenoyl-[ACP] + holo-[ACP] + CO2 [RHEA:55040]
Other members. Genes: acpP (BW732_07470, A0A1Q2D6X5), acpP (BW732_11325, A0A1Q2D8I3), BW732_11350 (A0A1Q2D9A4)
